AGORA2 Streptococcus pyogenes MGAS9429: Histidine metabolism
Organism: Streptococcus pyogenes MGAS9429
6 reactions and 6 genes.

reaction | equation | compartment | EC | gene rule | PMID
Histidase | L-histidine -> Ammonium + Urocanate | cytosol | 4.3.1.3 | g.1107.peg.443 | -
Urocanase | H2O + Urocanate -> 4-Imidazolone-5-propanoate | cytosol | 4.2.1.49 | g.1107.peg.273 | -
Imidazolonepropionase | 4-Imidazolone-5-propanoate + H2O -> N-Formimidoyl-L-glutamate + H+ | cytosol | 3.5.2.7 | g.1107.peg.888 | -
formimidoylglutamase | N-Formimidoyl-L-glutamate + H2O + H+ -> Formamide + L-glutamate | cytosol | 3.5.3.8 | g.1107.peg.349 or g.1107.peg.1779 | -
Glutamate Formimidoyltransferase | N-Formimidoyl-L-glutamate + H+ + 5,6,7,8-Tetrahydrofolate -> 5-Formiminotetrahydrofolate + L-glutamate | cytosol | 2.1.2.5, 4.3.1.4 | - | -
Histidine Decarboxylase | H+ + L-histidine -> CO2 + Histamine | cytosol | 4.1.1.22, 4.1.1.28 | g.1107.peg.1564 | -

Genes: g.1107.peg.349, g.1107.peg.1779, g.1107.peg.443, g.1107.peg.1564, g.1107.peg.888, g.1107.peg.273